Organism: Tenacibaculum skagerrakense. Proteins placed by automatic annotation (unreviewed entries).

Other members. Genes: efp (EV195_103150, A0A4R2NUX3)

Pathway: polypeptide chain elongation (protein biosynthesis) in Tenacibaculum skagerrakense.
